UMP biosynthesis via salvage pathway in Flavobacterium xueshanense

Class: Pyrimidine metabolism. Proteins placed by automatic annotation (unreviewed entries).

Sub-pathway: UMP from uridine
Step 1 of 1: uridine/cytidine kinase (EC 2.7.1.48). Genes: SAMN04488131_104155 (A0A1I2DQB2)
  uridine + ATP = UMP + ADP + H(+) [RHEA:16825]
  cytidine + ATP = CMP + ADP + H(+) [RHEA:24674]
